Pathway: Phenylalanine metabolism - Oxynema acuminatum
KEGG pathway oac00360
Organism: Oxynema acuminatum (Prokaryotes > Bacteria > Cyanobacteriota > Oxynema)
The steps and any description are KEGG's general ones. This genome's genes are matched to them by orthology.
Class: Metabolism > Amino acid metabolism

[Reactions]
Phenylpyruvate <=> L-Phenylalanine. L-Phenylalanine + 2-Oxoglutarate <=> Phenylpyruvate + L-Glutamate (R00694, EC 2.6.1.1, 2.6.1.9). Catalysed by aspartate aminotransferase: Oscil6304_1401; histidinol-phosphate aminotransferase: Oscil6304_4941.
Phenylpyruvate => 2-Hydroxyphenylacetate. Phenylpyruvate + Oxygen <=> 2-Hydroxyphenylacetate + CO2 (R01372, EC 1.13.11.27). Catalysed by 4-hydroxyphenylpyruvate dioxygenase: Oscil6304_1676.
Phenylpyruvate <=> 2-Hydroxy-3-phenylpropenoate (R01378, EC 5.3.2.1). Catalysed by phenylpyruvate tautomerase: Oscil6304_5465.
2-Phenylacetamide => Phenylacetic acid. 2-Phenylacetamide + H2O <=> Phenylacetic acid + Ammonia (R02540, EC 3.5.1.4). Catalysed by amidase: Oscil6304_5072.

[Compounds on the reference map, across all species]
Pyruvate; Acetyl-CoA; Succinate; L-Phenylalanine; L-Tyrosine; Acetaldehyde; Succinyl-CoA; Fumarate; Phenylpyruvate; trans-Cinnamate; Benzoyl-CoA; Phenylacetyl-CoA; 2-Hydroxy-2,4-pentadienoate; Phenylacetaldehyde; 4-Hydroxyphenylacetate; 3-(2-Hydroxyphenyl)propanoate; trans-2-Hydroxycinnamate; alpha-Oxo-benzeneacetic acid; 3-Oxoadipyl-CoA; D-Phenylalanine; 2-Phenylacetamide; 2-Hydroxy-3-phenylpropenoate; N-Acetyl-L-phenylalanine; 4-Hydroxy-2-oxopentanoate; 3-(2,3-Dihydroxyphenyl)propanoate; Phenylacetylglutamine; 2-Hydroxy-6-oxonona-2,4-diene-1,9-dioate; Phenethylamine; 3-Hydroxyphenylacetate; Phenylacetylglycine; Phenyllactate; Phenylpropanoate; 2-Hydroxyphenylacetate; Phenylethyl alcohol; 2,6-Dihydroxyphenylacetate; Phenylacetic acid; 3-(3-Hydroxyphenyl)propanoic acid; cis-3-(Carboxy-ethyl)-3,5-cyclo-hexadiene-1,2-diol; trans-3-Hydroxycinnamate; cis-3-(3-Carboxyethenyl)-3,5-cyclohexadiene-1,2-diol; trans-2,3-Dihydroxycinnamate; 2-Hydroxy-6-ketononatrienedioate; 5-Carboxy-2-pentenoyl-CoA; (3S)-3-Hydroxyadipyl-CoA; Phenylglyoxylyl-CoA; 3-Oxo-5,6-dehydrosuberyl-CoA; 3-Oxo-5,6-dehydrosuberyl-CoA semialdehyde; 2-Oxepin-2(3H)-ylideneacetyl-CoA; 2-(1,2-Epoxy-1,2-dihydrophenyl)acetyl-CoA; Polyporic acid; Ascocorynin

[Related pathways]
Glycolysis / Gluconeogenesis; Citrate cycle (TCA cycle); Tyrosine metabolism; Phenylalanine, tyrosine and tryptophan biosynthesis; Styrene degradation
